# Pentose and glucuronate interconversions - Bombus huntii (Hunt bumble bee)
KEGG pathway bhun00040
Organism: Bombus huntii (Hunt bumble bee) (Eukaryotes > Animals > Insects > Hymenoptera)
Projected from a reference pathway through KEGG orthologs, so not all of it need apply to this organism.
Class: Metabolism > Carbohydrate metabolism

Glucuronate pathway (uronate pathway) (module M00014, complete in this genome)
Step 1: UDP-glucose <=> UDP-glucuronate. UDP-glucose + H2O + 2 NAD+ <=> UDP-glucuronate + 2 NADH + 2 H+ (R00286, EC 1.1.1.22). Catalysed by UDPglucose 6-dehydrogenase: sgl (126873502).
Step 2: UDP-glucuronate <=> beta-D-Glucuronoside. UDP-glucuronate + ROH <=> UDP + beta-D-Glucuronoside (R01383, EC 2.4.1.17). Catalysed by glucuronosyltransferase: 126863632, 126863633, 126863634, 126864442, 126867400, 126867709, 126869681.
Step 3: beta-D-Glucuronoside => D-Glucuronate. H2O + beta-D-Glucuronoside <=> D-Glucuronate + Alcohol (R01478, EC 3.2.1.31). Catalysed by beta-glucuronidase: 126865714.
Step 4: D-Glucuronate <=> L-Gulonate. L-Gulonate + NADP+ <=> D-Glucuronate + NADPH + H+ (R01481, EC 1.1.1.2). Catalysed by alcohol dehydrogenase (NADP+): 126871940, 126872915.
Step 5: L-Gulonate <=> 3-Dehydro-L-gulonate. L-Gulonate + NAD+ <=> 3-Dehydro-L-gulonate + NADH + H+ (R02640, EC 1.1.1.45). Catalysed by L-gulonate 3-dehydrogenase: Had1 (126871378).
Step 6: 3-Dehydro-L-gulonate <=> L-Xylulose. 3-Dehydro-L-gulonate <=> L-Xylulose + CO2 (R01905, EC 4.1.1.34). Catalysed by dehydro-L-gulonate decarboxylase: 126872106.
Step 7: L-Xylulose <=> Xylitol. Xylitol + NADP+ <=> L-Xylulose + NADPH + H+ (R01904, EC 1.1.1.10). Catalysed by L-xylulose reductase: 126870897.
Step 8: Xylitol <=> D-Xylulose. Xylitol + NAD+ <=> D-Xylulose + NADH + H+ (R01896, EC 1.1.1.14). Catalysed by L-iditol 2-dehydrogenase: 126875086.
Step 9: D-Xylulose <=> D-Xylulose 5-phosphate. ATP + D-Xylulose <=> ADP + D-Xylulose 5-phosphate (R01639, EC 2.7.1.17). Catalysed by xylulokinase: 126867697.

Further reactions
* D-Glucose 1-phosphate => UDP-glucose. UTP + D-Glucose 1-phosphate <=> Diphosphate + UDP-glucose (R00289, EC 2.7.7.9). Catalysed by UTP--glucose-1-phosphate uridylyltransferase: UGP (126874391).
* Xylitol <=> D-Xylose. Xylitol + NADP+ <=> D-Xylose + NADPH + H+ (R01431, EC 1.1.1.21). Catalysed by aldehyde reductase: 126870434, 126870435, 126870436.
* D-Xylose => D-Xylonolactone. D-Xylose + NADP+ <=> D-Xylonolactone + NADPH + H+ (R01430, EC 1.1.1.179). Catalysed by dihydrodiol dehydrogenase / D-xylose 1-dehydrogenase (NADP): 126863708.
* D-Ribulose 5-phosphate <=> D-Xylulose 5-phosphate (R01529, EC 5.1.3.1). Catalysed by ribulose-phosphate 3-epimerase: Rpe (126864118).
* D-Ribulose <=> D-Ribulose 5-phosphate. ATP + D-Ribulose <=> ADP + D-Ribulose 5-phosphate (R01526, EC 2.7.1.47). Catalysed by D-ribulokinase: 126871563.
* L-Arabitol <=> L-Arabinose. L-Arabitol + NAD+ <=> L-Arabinose + NADH + H+ (R01758, EC 1.1.1.21). Catalysed by aldehyde reductase: 126870434, 126870435, 126870436.
* L-Arabitol <=> L-Arabinose. L-Arabitol + NADP+ <=> L-Arabinose + NADPH + H+ (R01759, EC 1.1.1.21). Catalysed by aldehyde reductase: 126870434, 126870435, 126870436.

Modules complete in this genome
* Glucuronate pathway (uronate pathway) (M00014)
